Clusters of the STRING functional association network
Organism: Cricetulus griseus

Reverse transcriptase domain, and Retrovirus capsid, C-terminal: I79_002605, I79_004974, I79_011995, I79_015590, I79_020875
Mixed, incl. Paraneoplastic antigen Ma, and ZIC protein, zinc finger domain: Zic4, I79_000875, I79_009479, I79_010110, Moap1, I79_018846, Lhx5, I79_021517, Dner, I79_022671, I79_024797, I79_025262
ZIC protein, zinc finger domain, and Notch receptor processing: Zic4, I79_000875, Moap1, Lhx5, Dner, I79_022671, I79_025262
Mixed, incl. Paraneoplastic antigen Ma, and Domain of unknown function DUF4939: I79_009479, I79_010110, I79_018846, I79_021517, I79_024797
Mixed, incl. Antiviral mechanism by IFN-stimulated genes, and Protein mono-ADP-ribosylation: Parp14, I79_000675, I79_000870, Eif2ak1, I79_001827, Ifi44l, Rnf213, Samd9, Samd9l, I79_002467, Dhx33, I79_004239, CgPICR_012261, I79_004729, I79_004932, Vtcn1, I79_007462, Rsad2, I79_009288, I79_009290, Rnasel, Parp12, Helz2, Zc3hav1, Dhx58, Ifi35, I79_012036, Usp18, I79_012974, Ifit2, Ddx58, I79_014106, I79_015616, Ifih1, H671_3g9402, Isg15, Oas2, I79_021153, I79_021997, I79_021998, I79_022000, I79_022001, I79_022002, I79_022003, Oas3, I79_022005, I79_022083, I79_024036, CgPICR_006550, I79_024038, I79_013247, I79_024249, Nmi, I79_024691, I79_025305, I79_025845
Mixed, incl. OAS antiviral response, and Protein mono-ADP-ribosylation: Parp14, I79_000675, I79_000870, I79_001827, Ifi44l, Rnf213, I79_002467, Dhx33, I79_004239, CgPICR_012261, I79_004729, I79_004932, Vtcn1, I79_007462, Rsad2, I79_009288, I79_009290, Rnasel, Parp12, Helz2, Zc3hav1, Dhx58, Ifi35, I79_012036, Usp18, I79_012974, Ifit2, Ddx58, I79_015616, Ifih1, H671_3g9402, Isg15, Oas2, I79_021153, I79_021997, I79_021998, I79_022000, I79_022001, I79_022002, I79_022003, Oas3, I79_022005, I79_022083, I79_024038, I79_013247, I79_024249, Nmi, I79_024691, I79_025305, I79_025845
Mixed, incl. OAS antiviral response, and Protein mono-ADP-ribosylation: I79_000675, I79_000870, I79_001827, Ifi44l, Rnf213, I79_002467, I79_004239, CgPICR_012261, I79_004729, I79_004932, I79_007462, Rsad2, I79_009288, I79_009290, Parp12, Dhx58, Ifi35, I79_012036, Usp18, I79_012974, Ifit2, Ddx58, I79_015616, Ifih1, H671_3g9402, Isg15, Oas2, I79_021153, I79_021997, I79_022000, I79_022001, I79_022002, I79_022003, Oas3, I79_022005, I79_022083, I79_024038, I79_013247, I79_024249, Nmi, I79_024691, I79_025305, I79_025845
Mixed, incl. OAS antiviral response, and ISG15 antiviral mechanism: I79_000675, I79_000870, I79_001827, Ifi44l, I79_002467, CgPICR_012261, I79_004729, I79_004932, Rsad2, I79_009288, I79_009290, Dhx58, Ifi35, I79_012036, Usp18, I79_012974, Ifit2, Ddx58, I79_015616, Ifih1, H671_3g9402, Isg15, Oas2, I79_021153, I79_021997, I79_022001, I79_022003, Oas3, I79_022005, I79_022083, I79_024038, I79_013247, I79_024249, Nmi, I79_024691, I79_025845
Antiviral mechanism by IFN-stimulated genes, and C-terminal domain of RIG-I: I79_000870, I79_001827, Ifi44l, CgPICR_012261, I79_004729, I79_004932, Rsad2, I79_009288, I79_009290, Dhx58, I79_012036, Usp18, I79_012974, Ifit2, Ddx58, I79_015616, Ifih1, H671_3g9402, Isg15, Oas2, I79_021153, I79_021997, Oas3, I79_022005, I79_024038, I79_013247, I79_025845
Mixed, incl. C-terminal domain of RIG-I, and Response to stilbenoid: I79_000870, I79_001827, Ifi44l, I79_004729, I79_004932, Rsad2, I79_009288, I79_009290, Dhx58, I79_012036, Usp18, I79_012974, Ifit2, Ddx58, I79_015616, Ifih1, H671_3g9402, Isg15, Oas2, I79_021153, Oas3, I79_013247
Mixed, incl. C-terminal domain of RIG-I, and ISG15-specific peptidase activity: I79_000870, I79_001827, Ifi44l, I79_004729, Rsad2, I79_009288, I79_009290, Dhx58, I79_012036, Usp18, I79_012974, Ddx58, I79_015616, Ifih1, H671_3g9402, Isg15, I79_021153
Mixed, incl. C-terminal domain of RIG-I, and ISG15-specific peptidase activity: I79_000870, I79_001827, Ifi44l, Rsad2, Dhx58, Usp18, I79_012974, Ddx58, I79_015616, Ifih1, H671_3g9402, Isg15
C-terminal domain of RIG-I, and ISG15-specific peptidase activity: Dhx58, Usp18, Ddx58, I79_015616, Ifih1, Isg15
ADP-D-ribose binding, and Nmi/IFP 35 domain: I79_000675, I79_002467, Ifi35, I79_022083, I79_024249, Nmi, I79_024691
Mixed, incl. Mitochondrial translation, and Ubiquitin ligase inhibitor activity: Mrpl58, H671_3g8855, I79_002449, Eif5a, I79_003460, Mrpl19, CgPICR_004587, I79_005279, Mrps9, Rpl23, I79_006070, Apmap, I79_007196, I79_007732, Mrpl27, Rpl3l, Mrpl22, I79_009485, Mrpl24, I79_010223, Mtif2, I79_011289, Ccdc105, Cul7, I79_013759, I79_013785, I79_014071, I79_014237, TSFM, CgPICR_010886, Mrpl11, Mrpl20, Kars1, H671_4g12945, Tufm, CgPICR_014164, I79_020079, I79_021029, Mrrf, Rpl10, I79_021296, I79_021507, Mrpl17, I79_021865, I79_022077, I79_022184, Mrpl21, I79_022472, CgPICR_017834, H671_1g3788, I79_023727, I79_024008, Arl6ip1, Mrpl36, I79_025052, I79_025376
Mixed, incl. Phosphatase 2C, C-terminal domain superfamily, and Regulator of chromosome condensation (RCC1) repeat: Ppm1b, I79_004383, Herc4, Rnf217, Herc6, I79_019148, I79_020794, Ppm1a
Mixed, incl. Mitochondrial translation, and Ubiquitin ligase inhibitor activity: Mrpl58, H671_3g8855, I79_002449, Eif5a, I79_003460, Mrpl19, CgPICR_004587, I79_005279, Mrps9, Rpl23, I79_006070, Apmap, I79_007196, I79_007732, Mrpl27, Rpl3l, Mrpl22, Mrpl24, I79_010223, Mtif2, I79_011289, Ccdc105, Cul7, I79_013759, I79_013785, I79_014071, I79_014237, TSFM, CgPICR_010886, Mrpl11, Mrpl20, Kars1, H671_4g12945, Tufm, I79_020079, I79_021029, Mrrf, Rpl10, I79_021296, Mrpl17, I79_021865, I79_022077, I79_022184, Mrpl21, I79_022472, CgPICR_017834, H671_1g3788, Arl6ip1, Mrpl36, I79_025052, I79_025376
Guanylate-binding protein, C-terminal domain, and Interferon-inducible GTPase (IIGP): I79_011017, I79_011021, I79_018496, I79_020542, I79_022945, I79_022946, I79_023053, I79_023054, I79_023298, I79_023299, I79_023300, Gbp5, I79_024990, I79_024991, I79_025553, I79_025686
Guanylate-binding protein, C-terminal domain, and Guanylate-binding protein, N-terminal: I79_018496, I79_023054, I79_023299, I79_024990, I79_024991, I79_025553
Mixed, incl. Mitochondrial translation, and Ubiquitin ligase inhibitor activity: H671_3g8855, I79_002449, Eif5a, Mrpl19, CgPICR_004587, I79_005279, Mrps9, Rpl23, I79_006070, I79_007196, I79_007732, Mrpl27, Rpl3l, Mrpl22, Mrpl24, I79_010223, I79_011289, Ccdc105, Cul7, I79_013759, I79_013785, I79_014071, I79_014237, TSFM, CgPICR_010886, Mrpl11, Mrpl20, H671_4g12945, Tufm, I79_020079, I79_021029, Mrrf, Rpl10, I79_021296, Mrpl17, I79_021865, I79_022077, I79_022184, Mrpl21, I79_022472, H671_1g3788, Arl6ip1, Mrpl36, I79_025052, I79_025376
Interferon-inducible GTPase (IIGP), and Guanylate-binding protein, C-terminal domain: I79_011021, I79_022945, I79_022946, I79_023300, I79_025686
Mixed, incl. Macro domain-like, and Deltex family: Dtx3l, Gdap2, I79_006876, Adprs, I79_007270, I79_007461, I79_007463, I79_008516, Nudt16l1, I79_014248, Dtx3, Parp10, Mtfp1, Tep1, Mvp, Znf3, Macrod1, Trpt1, Oard1, I79_021300, I79_021301, I79_021302, Tspan5, I79_023018, I79_023019, Dtx4, I79_026067
Macro domain-like, and Protein de-ADP-ribosylation: Gdap2, I79_006876, Adprs, I79_007463, I79_008516, I79_014248, Parp10, Tep1, Mvp, Znf3, Macrod1, Trpt1, Oard1, I79_021300, I79_021301, I79_021302, Tspan5, I79_026067
Mixed, incl. Macro domain-like, and Protein de-ADP-ribosylation: Gdap2, I79_006876, Adprs, I79_008516, I79_014248, Parp10, Tep1, Mvp, Trpt1, Oard1, I79_021300, I79_026067
Protein de-ADP-ribosylation, and Protein poly-ADP-ribosylation: Adprs, I79_014248, Parp10, Trpt1, Oard1, I79_021300
Mixed, incl. Mitochondrial translation, and Ubiquitin ligase inhibitor activity: H671_3g8855, I79_002449, Eif5a, Mrpl19, CgPICR_004587, I79_005279, Mrps9, Rpl23, I79_007196, I79_007732, Mrpl27, Rpl3l, Mrpl22, Mrpl24, I79_011289, Ccdc105, Cul7, I79_013759, I79_013785, I79_014071, I79_014237, TSFM, Mrpl11, Mrpl20, H671_4g12945, Tufm, I79_020079, I79_021029, Mrrf, Mrpl17, I79_021865, I79_022077, I79_022184, Mrpl21, I79_022472, H671_1g3788, Arl6ip1, Mrpl36, I79_025052, I79_025376
Macro domain, and Deltex family: I79_007463, Znf3, Macrod1, I79_021301, I79_021302, Tspan5
Deltex family, and PAAD/DAPIN/Pyrin domain: Dtx3l, I79_007270, I79_007461, Dtx3, I79_023018, I79_023019, Dtx4
Mixed, incl. Suppression of viral release by host, and B-box-type zinc finger: Trim42, Trim44, I79_003743, Tmem100, I79_003959, Trim2, Shb, I79_006291, I79_007301, I79_008716, I79_010127, I79_011011, I79_012059, I79_014025, I79_014335, Nlrc3, Stk33, Trim8, Trim3, Mrgprd, Znf692, Zdhhc11b, I79_023875, I79_023979
Mixed, incl. Suppression of viral release by host, and B-box, C-terminal: Trim42, Trim44, I79_003743, I79_003959, Trim2, I79_007301, I79_008716, I79_010127, I79_011011, I79_012059, I79_014025, I79_014335, Nlrc3, Stk33, Trim8, Trim3, Znf692, Zdhhc11b, I79_023875
Mixed, incl. B-box, C-terminal, and Negative regulation of viral transcription: Trim42, Trim44, I79_003743, Trim2, I79_010127, I79_011011, I79_014335, Stk33, Trim8, Trim3, Znf692
Regulation of protein K48-linked ubiquitination, and B-box, C-terminal: Trim44, I79_010127, Stk33, Trim8, Trim3
Mitochondrial translation, and Ubiquitin ligase inhibitor activity: H671_3g8855, I79_002449, Eif5a, Mrpl19, CgPICR_004587, Mrps9, Rpl23, I79_007196, I79_007732, Mrpl27, Rpl3l, Mrpl22, Mrpl24, I79_011289, Ccdc105, Cul7, I79_013759, I79_013785, I79_014071, I79_014237, TSFM, Mrpl11, Mrpl20, H671_4g12945, Tufm, I79_020079, Mrrf, Mrpl17, I79_021865, I79_022184, Mrpl21, I79_022472, Mrpl36, I79_025052, I79_025376
Mixed, incl. Actin ubiquitination, and RIG-I binding: I79_003959, I79_007301, I79_008716, I79_012059, I79_014025, I79_023875
Mixed, incl. Negative regulation of oocyte maturation, and Arterial endothelial cell differentiation: Tmem100, Shb, I79_006291, Mrgprd, I79_023979
HuR (ELAVL1) binds and stabilizes mRNA, and Nucleosome assembly protein (NAP): I79_000020, I79_000030, CgPICR_012940, Brat1, I79_001817, I79_002238, Rnf44, I79_003949, Tmem120b, I79_004296, Anp32e, Camsap2, I79_005208, I79_006166, I79_006289, I79_006764, I79_007262, Tmem63b, I79_008257, I79_008990, I79_008991, I79_009458, Tspyl1, Tspyl4, Prr14l, I79_011260, I79_011986, I79_012708, I79_013424, Nap1l1, I79_014280, I79_014313, Niban2, I79_015637, I79_015720, Ccdc89, I79_015960, I79_016104, Phyhipl, Sh3bgrl, Epb41l2, I79_018034, H671_3g9485, I79_019109, Cdkl2, I79_020283, I79_020385, Trim59, I79_020971, Zbed4, I79_022400, Nap1l2, I79_023449, I79_023761, I79_023836
NAP-like superfamily, and Acidic leucine-rich nuclear phosphoprotein 32: I79_000020, I79_000030, CgPICR_012940, I79_001817, I79_002238, Rnf44, I79_003949, I79_005208, I79_006166, I79_006289, I79_006764, I79_008257, I79_008990, I79_008991, I79_009458, Tspyl1, I79_011260, I79_011986, I79_012708, I79_013424, Nap1l1, I79_014280, I79_014313, I79_015637, I79_015720, I79_015960, I79_016104, I79_018034, H671_3g9485, I79_019109, I79_020283, I79_020385, I79_020971, I79_022400, Nap1l2, I79_023449, I79_023761, I79_023836
HuR (ELAVL1) binds and stabilizes mRNA: I79_000020, I79_000030, CgPICR_012940, I79_003949, I79_005208, I79_006166, I79_006289, I79_006764, I79_008257, I79_008990, I79_008991, I79_009458, Tspyl1, I79_011260, I79_012708, I79_013424, I79_014280, I79_015637, I79_015720, I79_015960, I79_018034, I79_019109, I79_020283, I79_020385, I79_020971, I79_022400, I79_023449, I79_023836
HuR (ELAVL1) binds and stabilizes mRNA: CgPICR_012940, I79_005208, I79_006166, I79_006289, I79_006764, I79_009458, Tspyl1, I79_011260, I79_013424, I79_014280, I79_015637, I79_015720, I79_019109, I79_020283, I79_020385, I79_023449, I79_023836
HuR (ELAVL1) binds and stabilizes mRNA: CgPICR_012940, I79_005208, I79_006764, I79_009458, I79_011260, I79_013424, I79_015637, I79_019109, I79_020283, I79_020385, I79_023836
